# Two-component system - Arthrobacter alpinus A3
KEGG pathway arw02020
Organism: Arthrobacter alpinus A3 (Prokaryotes > Bacteria > Actinomycetota > Arthrobacter)
Genes are placed on KEGG's reference pathway by orthology. The organism may not use every step.
Class: Environmental Information Processing > Signal transduction

## Interactions and regulation (reference wiring, genes placed by orthology)
  Orthophosphate is linked to MB46_02620 [phoR] (relation type not given).
  MB46_19055 [regX3] induces expression of MB46_15335 [pstS].
  Potassium cation activates MB46_13845 [kdpD].
  MB46_13845 [kdpD] activates MB46_13840 [kdpE] by phosphorylation.
  MB46_13840 [kdpE] induces expression of MB46_13860 [kdpA] and MB46_13850 [kdpC].
  MB46_17190 [desK] activates MB46_17185 [desR] by phosphorylation.
  MB46_06950 [liaR] induces expression of MB46_06950 [liaR].
  MB46_18090 [mprB] activates MB46_18095 [mprA] by phosphorylation.
  MB46_18095 [mprA] induces expression of MB46_18265 [pepD]/MB46_11800 [pepD].
  CO is linked to MB46_06730 [devS]/MB46_06790 [devS] (relation type not given).
  MB46_06730 [devS]/MB46_06790 [devS] activates MB46_06725 [devR] by phosphorylation.
  Nitric oxide is linked to MB46_06730 [devS]/MB46_06790 [devS] (relation type not given).
  MB46_11640 [mtrB] activates MB46_11645 [mtrA] by phosphorylation.
  MB46_11645 [mtrA] induces expression of MB46_16100 [dnaA].

## Genes
  MB46_02620: hypothetical protein [K07636; EC 2.7.13.3]
  MB46_09210: alkaline phosphatase [K01113; EC 3.1.3.1]
  MB46_19055: XRE family transcriptional regulator [K07776]
  MB46_15335: phosphate ABC transporter substrate-binding protein [K02040]
  MB46_13845: histidine kinase [K07646; EC 2.7.13.3]
  MB46_13840: two-component system response regulator [K07667]
  MB46_13860: potassium-transporting ATPase subunit A [K01546]
  MB46_13850: potassium transporter KtrA [K01548]
  MB46_05115: cytochrome oxidase assembly protein [K02259; EC 1.17.99.9]
  MB46_03655: levansucrase [K00692; EC 2.4.1.10]
  MB46_18090: hypothetical protein [K07653; EC 2.7.13.3]
  MB46_18095: hypothetical protein [K07669]
  MB46_18265: hypothetical protein [K08372; EC 3.4.21.-]
  MB46_11800: hypothetical protein [K08372; EC 3.4.21.-]
  MB46_11640: hypothetical protein [K07654; EC 2.7.13.3]
  MB46_11645: two-component system response regulator [K07670]
  MB46_16100: chromosomal replication initiation protein DnaA [K02313]
  MB46_05705: iron-binding protein [K11601]
  MB46_05700: ABC transporter [K11603; EC 7.2.2.5]
  MB46_05695: hypothetical protein [K11602]
  MB46_10820: hypothetical protein [K14205; EC 2.3.2.3]
  MB46_13245: D-alanyl-D-alanine carboxypeptidase [K07260; EC 3.4.17.14]
  MB46_10970: hypothetical protein [K18353]
  MB46_13760: aldolase [K01644; EC 4.1.3.34]
  MB46_03620: citrate lyase [K01644; EC 4.1.3.34]
  MB46_14805: malate dehydrogenase [K00027; EC 1.1.1.38]
  MB46_17190: hypothetical protein [K07778; EC 2.7.13.3]
  MB46_17185: LuxR family transcriptional regulator [K07693]
  MB46_06950: helix-turn-helix transcriptional regulator [K11618]
  MB46_06730: histidine kinase [K07682; EC 2.7.13.3]
  MB46_06790: hypothetical protein [K07682; EC 2.7.13.3]
  MB46_06725: LuxR family transcriptional regulator [K07695]
  MB46_02355: hypothetical protein [K02651]
  MB46_02340: hypothetical protein [K02279]
  MB46_02335: pilus assembly protein CpaE [K02282]
  MB46_02330: pilus assembly protein CpaF [K02283; EC 7.4.2.8]
  MB46_17400: secretion system protein E [K02283; EC 7.4.2.8]
  MB46_11370: pilus assembly protein CpaF [K02283; EC 7.4.2.8]
  MB46_02325: hypothetical protein [K12510]
  MB46_17405: hypothetical protein [K12510]
  MB46_11365: type II secretion system protein F [K12510]
  MB46_02320: secretion system protein [K12511]
  MB46_11360: type II secretion system protein F [K12511]
  MB46_09625: transcriptional regulator [K04751]
  MB46_08095: glutamine synthetase [K01915; EC 6.3.1.2]
  MB46_08140: glutamine synthetase [K01915; EC 6.3.1.2]
  MB46_11905: acetyl-CoA acetyltransferase [K00626; EC 2.3.1.9]
  MB46_05170: acetyl-CoA acetyltransferase [K00626; EC 2.3.1.9]
  MB46_05315: acetyl-CoA acetyltransferase [K00626; EC 2.3.1.9]
  MB46_13485: acetyl-CoA acetyltransferase [K00626; EC 2.3.1.9]
  MB46_04425: C4-dicarboxylate transporter [K11103]
  MB46_17330: Crp/Fnr family transcriptional regulator [K10914]
  MB46_08115: glutaminase A [K01425; EC 3.5.1.2]
  MB46_07990: cytochrome BD ubiquinol oxidase subunit I [K00425; EC 7.1.1.7]
  MB46_07985: cytochrome C oxidase assembly protein [K00426; EC 7.1.1.7]
  MB46_17055: hypothetical protein [K25307; EC 3.1.3.48]
  MB46_11475: UDP-N-acetyl glucosamine 2-epimerase [K01791; EC 5.1.3.14]
  MB46_09890: UDP-N-acetyl glucosamine 2-epimerase [K01791; EC 5.1.3.14]
